Organism: Pomacea canaliculata. Proteins placed by automatic annotation (unreviewed entries).

Sub-pathway: hypotaurine from L-cysteine
Step 1 of 2: cysteine dioxygenase (EC 1.13.11.20). Genes: C0Q70_03178 (A0A2T7PRZ8)
  L-cysteine + O2 = 3-sulfino-L-alanine + H(+) [RHEA:20441]

Pathway: taurine biosynthesis (organosulfur biosynthesis) in Pomacea canaliculata.
